Organism: Solanum lycopersicum
Source: LycoCyc Gramene table (computationally predicted pathway/genome database)

Steps:
1. 5 H+ [in] + NADH [in] + a ubiquinone <=> 4 H+ [out] + NAD+ [in] + a ubiquinol (EC 7.1.1.2; location: inner membrane (sensu Gram-negative Bacteria))
   enzyme: NADH-ubiquinone oxidoreductase chain 4, encoded by SGN-U595761
   enzyme: complex I, encoded by SGN-U572927, SGN-U577368, SGN-U580455, SGN-U590760, SGN-U575509, SGN-U568717, SGN-U566850, SGN-U593209, SGN-U578517, SGN-U589647, SGN-U591154, SGN-U578557, SGN-U573980, SGN-U572400, SGN-U585753, SGN-U578069, SGN-U585754, SGN-U586849, SGN-U564174, SGN-U564640, SGN-U590264, SGN-U586248, SGN-U580847, SGN-U572571, SGN-U567509, SGN-U565626, SGN-U581023, SGN-U599568
   enzyme: NADH-ubiquinone oxidoreductase chain 5, encoded by SGN-U600269
   enzyme: External NADH-ubiquinone oxidoreductase 1, mitochondrial, encoded by SGN-U568192, SGN-U582810, SGN-U567136
   enzyme: NADH dehydrogenase (ubiquinone), encoded by SGN-U590220, SGN-U577174
   enzyme: NADH-ubiquinone oxidoreductase chain 2, encoded by SGN-U603184
   enzyme: NADH-ubiquinone oxidoreductase 20 kDa subunit, mitochondrial, encoded by SGN-U579403
2. 2 ubiquinol + dioxygen [in] + 4 H+ [in] => 2 ubiquinone + 4 H+ [out] + 2 H2O [in] (EC 7.1.1.7; location: inner membrane (sensu Gram-negative Bacteria))
   no enzyme is linked to this step in the database

Genes (37): SGN-U595761, SGN-U572927, SGN-U577368, SGN-U580455, SGN-U590760, SGN-U600269, SGN-U575509, SGN-U568717, SGN-U566850, SGN-U593209, SGN-U578517, SGN-U589647, SGN-U591154, SGN-U578557, SGN-U568192, SGN-U582810, SGN-U573980, SGN-U572400, SGN-U585753, SGN-U578069, SGN-U585754, SGN-U590220, SGN-U586849, SGN-U577174, SGN-U564174, SGN-U564640, SGN-U590264, SGN-U586248, SGN-U580847, SGN-U572571, SGN-U567509, SGN-U603184, SGN-U565626, SGN-U567136, SGN-U581023, SGN-U579403, SGN-U599568

Pathway name: NADH to cytochrome bd oxidase electron transfer

Identifier: PWY0-1334
Pathway class: Aerobic Respiration; Electron Transfer Chains
Evidence in the reference record: experimental
